Ap1g1
Organism: Rattus norvegicus (translated from human by orthology)
Evidence: text mining, prediction, high-throughput screens or automatic expansion of pathway diagrams; not curated as such by hand
Identifier: A0A8I5Y697

Text-mined or predicted regulation:
- Transcription factors without a cited paper, each regulates transcription of Ap1g1: A0A8I5ZMQ8, Egr1, Ets1, Foxa1, Gata2, Hnf4a, Mitf [PAZAR, DoRothEA confidence D]; Maff, Taf1 [ENCODE-proximal]; Sox9 [ReMap, DoRothEA confidence D]